Glycolysis in Rubripirellula amarantea

Class: Carbohydrate degradation. Proteins placed by automatic annotation (unreviewed entries).

Sub-pathway: D-glyceraldehyde 3-phosphate and glycerone phosphate from D-glucose
Step 2 of 4: glucose-6-phosphate isomerase (EC 5.3.1.9). Genes: pgi_2 (Pla22_06710, A0A5C5WSJ0)
  alpha-D-glucose 6-phosphate = beta-D-fructose 6-phosphate [RHEA:11816]
Step 3 of 4: diphosphate--fructose-6-phosphate 1-phosphotransferase (EC 2.7.1.90). Genes: pfp_2 (Pla22_35010, A0A5C5WJ23), pfp_1 (Pla22_30870, A0A5C5WJP9)
  beta-D-fructose 6-phosphate + diphosphate = beta-D-fructose 1,6-bisphosphate + phosphate + H(+) [RHEA:13613]
Step 4 of 4: fructose-bisphosphate aldolase (EC 4.1.2.13). Genes: fda (Pla22_00190, A0A5C5WQ59)
  beta-D-fructose 1,6-bisphosphate = D-glyceraldehyde 3-phosphate + dihydroxyacetone phosphate [RHEA:14729]

Sub-pathway: D-glyceraldehyde 3-phosphate from glycerone phosphate
Step 1 of 1: triose-phosphate isomerase (EC 5.3.1.1). Genes: tpiA (Pla22_12460, A0A5C5WS30)
  D-glyceraldehyde 3-phosphate = dihydroxyacetone phosphate [RHEA:18585]

Sub-pathway: pyruvate from D-glyceraldehyde 3-phosphate
Step 2 of 5: phosphoglycerate kinase (EC 2.7.2.3). Genes: pgk (Pla22_43320, A0A5C5WES4)
  (2R)-3-phosphoglycerate + ATP = (2R)-3-phospho-glyceroyl phosphate + ADP [RHEA:14801]
Step 3 of 5: phosphoglycerate mutase (2,3-diphosphoglycerate-dependent) (EC 5.4.2.11); phosphoglycerate mutase (2,3-diphosphoglycerate-independent) (EC 5.4.2.12). Genes: gpmI (Pla22_05640, A0A5C5WQ79)
  (2R)-2-phosphoglycerate = (2R)-3-phosphoglycerate [RHEA:15901]
Step 4 of 5: phosphopyruvate hydratase (EC 4.2.1.11). Genes: eno (Pla22_31280, A0A5C5WHW0)
  (2R)-2-phosphoglycerate = phosphoenolpyruvate + H2O [RHEA:10164]
Step 5 of 5: pyruvate kinase (EC 2.7.1.40). Genes: pyk (Pla22_20140, A0A5C5WUF8)
  pyruvate + ATP = phosphoenolpyruvate + ADP + H(+) [RHEA:18157]
